Clusters of the STRING functional association network
Organism: Nicotiana tabacum

Mixed, incl. MULE transposase domain, and Protein of unknown function (DUF 659): LOC107764123, LOC107781617, LOC107782214, LOC107783983, LOC107792569, LOC107792923, LOC107797049, LOC107803432, LOC107813874, LOC107817537, LOC107830547
MULE transposase domain: LOC107782214, LOC107783983, LOC107797049, LOC107803432, LOC107830547
Mixed, incl. Methenyltetrahydrofolate cyclohydrolase activity, and Transposase, MuDR, plant: LOC107765566, LOC107767736, LOC107768535, LOC107776045, LOC107779960, LOC107806574
VIP1, N-terminal, and Oligonucleotide/oligosaccharide-binding (OB)-fold: LOC107761206, LOC107763499, LOC107787244, LOC107798029, LOC107816247
Mixed, incl. MULE transposase domain, and DDE transposase sub-family: LOC107770043, LOC107778708, LOC107797656, LOC107818967, LOC107822141, LOC107824300
Mixed, incl. Protein of unknown function (DUF 659), and DDE transposase sub-family: LOC107764725, LOC107765497, LOC107786383, LOC107793067, LOC107796086, LOC107815017
Mixed, incl. Protein of unknown function (DUF 659), and hAT family C-terminal dimerisation region: LOC107791126, LOC107799826, LOC107807929, LOC107813946, LOC107821491, LOC107826286
Mixed, incl. Methenyltetrahydrofolate cyclohydrolase activity, and MULE transposase domain: LOC107767793, LOC107770470, LOC107777051, LOC107795827, LOC107808031, LOC107809285
Mixed, incl. Transposase, mutator type, and Transposase, MuDR, plant: LOC107768289, LOC107771439, LOC107796458, LOC107798018, LOC107808940
Plant mutator transposase zinc finger: LOC107773735, LOC107779780, LOC107806082, LOC107807234, LOC107826372
MULE transposase domain, and Plant mutator transposase zinc finger: LOC107762732, LOC107769848, LOC107785353, LOC107785843, LOC107790355, LOC107792482, LOC107793642, LOC107795580, LOC107810822, LOC107817931, LOC107829938, LOC107831839
MULE transposase domain, and Domain of unknown function DUF659: LOC107762732, LOC107769848, LOC107790355, LOC107792482, LOC107817931, LOC107829938
Mixed, incl. SR140, RNA recognition motif, and Survival motor neuron, Tudor domain: LOC107760729, LOC107765141, LOC107777073, LOC107786092, LOC107792313, LOC107792463, LOC107802981, LOC107804027, LOC107807048, LOC107817815, LOC107820695, LOC107823508
Mixed, incl. Transposase, mutator type, and Serine-type endopeptidase inhibitor activity: LOC107763166, LOC107769828, LOC107788076, LOC107799149, LOC107799368, LOC107805459
Mixed, incl. Protein of unknown function (DUF 659), and DDE transposase sub-family: LOC107762998, LOC107767018, LOC107818341, LOC107822932, LOC107828064, LOC107829871
Transposase, mutator type, and Plant mutator transposase zinc finger: LOC107774161, LOC107774427, LOC107791451, LOC107825204, LOC107825647
Survival motor neuron, Tudor domain, and SR140, RNA recognition motif: LOC107760729, LOC107765141, LOC107786092, LOC107804027, LOC107820695, LOC107823508
Mixed, incl. Protein of unknown function (DUF 659), and Transposase, MuDR, plant: LOC107766008, LOC107780599, LOC107787146, LOC107802747, LOC107808851, LOC107821901
Mixed, incl. Transposase, MuDR, plant, and Protein of unknown function (DUF 659): LOC107760072, LOC107776727, LOC107794020, LOC107808585, LOC107811219, LOC107821183
Mixed, incl. Protein of unknown function (DUF 659), and MuDR family transposase: LOC107765979, LOC107770895, LOC107800760, LOC107812097, LOC107817522, LOC107820289, LOC107827708
MULE transposase domain, and Zinc finger, PMZ-type: LOC107766222, LOC107767491, LOC107789195, LOC107799126, LOC107821978
Mixed, incl. Transposase, mutator type, and Transposase, MuDR, plant: LOC107775321, LOC107797243, LOC107801672, LOC107817406, LOC107819453, LOC107824836, LOC107827124, LOC107827221
Mixed, incl. SWIM zinc finger, and Transposase, mutator type: LOC107766336, LOC107788790, LOC107792332, LOC107804780, LOC107805725, LOC107809593, LOC107811078, LOC107822638
MULE transposase domain, and DDE transposase sub-family: LOC107764859, LOC107765541, LOC107781260, LOC107816406, LOC107821841, LOC107822574
Mixed, incl. Protein of unknown function (DUF 659), and Transposase, MuDR, plant: LOC107782194, LOC107791823, LOC107796301, LOC107799638, LOC107801682, LOC107824353
Mixed, incl. Serine-type endopeptidase inhibitor activity, and MULE transposase domain: LOC107796938, LOC107798047, LOC107799815, LOC107806465, LOC107808137, LOC107810259
Mixed, incl. Protein of unknown function (DUF 659), and Transposase, MuDR, plant: LOC107769714, LOC107786979, LOC107802797, LOC107822579, LOC107832123
Mixed, incl. Transposase, mutator type, and Protein of unknown function (DUF 659): LOC107776346, LOC107776738, LOC107777770, LOC107783443, LOC107823641
DDE transposase sub-family, and Zinc finger, PMZ-type: LOC107765963, LOC107766831, LOC107776234, LOC107778139, LOC107783306, LOC107786369, LOC107802516, LOC107810499, LOC107811617, LOC107815924, LOC107824858, LOC107830665
Zinc finger, PMZ-type, and MuDR family transposase: LOC107776234, LOC107786369, LOC107802516, LOC107810499, LOC107824858, LOC107830665
Plant mutator transposase zinc finger, and Serine-type endopeptidase inhibitor activity: LOC107760798, LOC107771013, LOC107777124, LOC107784401, LOC107785679, LOC107788092, LOC107788873, LOC107790716, LOC107796382, LOC107796743, LOC107799626, LOC107812277, LOC107814693, LOC107818036, LOC107818062, LOC107825130, LOC107828973, LOC107829286, LOC107830784, LOC107831931
Plant mutator transposase zinc finger, and Serine-type endopeptidase inhibitor activity: LOC107760798, LOC107777124, LOC107785679, LOC107796382, LOC107799626, LOC107814693, LOC107818062, LOC107825130, LOC107829286, LOC107830784, LOC107831931
Mixed, incl. Serine-type endopeptidase inhibitor activity, and MULE transposase domain: LOC107760798, LOC107777124, LOC107799626, LOC107818062, LOC107825130, LOC107829286
Plant mutator transposase zinc finger: LOC107771013, LOC107788873, LOC107790716, LOC107796743, LOC107812277
Transposase, MuDR, plant, and Plant mutator transposase zinc finger: LOC107761080, LOC107774424, LOC107825109, LOC107828204, LOC107828052
DDE transposase sub-family, and Plant mutator transposase zinc finger: LOC107764682, LOC107777539, LOC107791821, LOC107825325, LOC107827642
DDE transposase sub-family, and Plant mutator transposase zinc finger: LOC107769468, LOC107780705, LOC107787755, LOC107804432, LOC107818274, LOC107826382
Transposase, mutator type, and DDE transposase sub-family: LOC107759099, LOC107799539, LOC107799628, LOC107815209, LOC107824301
DDE transposase sub-family: LOC107770155, LOC107791607, LOC107807380, LOC107822885, LOC107831016
DDE transposase sub-family, and Plant mutator transposase zinc finger: LOC107789801, LOC107793465, LOC107798958, LOC107812039, LOC107821530
